Prostaglandin biosynthesis in Amphilophus citrinellus

Class: Lipid metabolism. Proteins placed by automatic annotation (unreviewed entries).

Member: prostaglandin-E synthase (EC 5.3.99.3). Genes: ENSACIG00000009357.1 (A0A3Q0RUQ8)
  prostaglandin H2 = prostaglandin E2 [RHEA:12893]
  prostaglandin H2 = (12S)-hydroxy-(5Z,8E,10E)-heptadecatrienoate + malonaldehyde [RHEA:48644]
Member. Genes: ENSACIG00000014389.1 (A0A3Q0S0Q1)
  (9Z,12Z)-octadecadienoate + AH2 + O2 = (9R)-hydroxy-(10E,12Z)-octadecadienoate + A + H2O [RHEA:75447]
  (9Z,12Z)-octadecadienoate + AH2 + O2 = (9S)-hydroxy-(10E,12Z)-octadecadienoate + A + H2O [RHEA:75459]
  (9Z,12Z)-octadecadienoate + AH2 + O2 = (13S)-hydroxy-(9Z,11E)-octadecadienoate + A + H2O [RHEA:75451]
  (9Z,12Z)-octadecadienoate + AH2 + O2 = (13R)-hydroxy-(9Z,11E)-octadecadienoate + A + H2O [RHEA:75455]
Member. Genes: ENSACIG00000013210.1 (A0A3Q0S985)
  (9Z,12Z)-octadecadienoate + AH2 + O2 = (13S)-hydroxy-(9Z,11E)-octadecadienoate + A + H2O [RHEA:75451]
  (9Z,12Z)-octadecadienoate + AH2 + O2 = (13R)-hydroxy-(9Z,11E)-octadecadienoate + A + H2O [RHEA:75455]
  (9Z,12Z)-octadecadienoate + AH2 + O2 = (9S)-hydroxy-(10E,12Z)-octadecadienoate + A + H2O [RHEA:75459]
  (9Z,12Z)-octadecadienoate + AH2 + O2 = (9R)-hydroxy-(10E,12Z)-octadecadienoate + A + H2O [RHEA:75447]
Member. Genes: ENSACIG00000002134.1 (A0A3Q0QYS6)
  (9Z,12Z)-octadecadienoate + AH2 + O2 = (9S)-hydroxy-(10E,12Z)-octadecadienoate + A + H2O [RHEA:75459]
  (9Z,12Z)-octadecadienoate + AH2 + O2 = (13S)-hydroxy-(9Z,11E)-octadecadienoate + A + H2O [RHEA:75451]
  (9Z,12Z)-octadecadienoate + AH2 + O2 = (13R)-hydroxy-(9Z,11E)-octadecadienoate + A + H2O [RHEA:75455]
  (9Z,12Z)-octadecadienoate + AH2 + O2 = (9R)-hydroxy-(10E,12Z)-octadecadienoate + A + H2O [RHEA:75447]
Other members. Genes: ENSACIG00000009357.1 (A0A3Q0RIJ3)
